Lipoprotein biosynthesis (diacylglyceryl transfer) in Micromonospora jinlongensis

Class: Protein modification. Proteins placed by automatic annotation (unreviewed entries).

Member: phosphatidylglycerol--prolipoprotein diacylglyceryl transferase (EC 2.5.1.145). Genes: lgt (HNR22_002074, A0A7Y9WZD5)
  L-cysteinyl-[prolipoprotein] + a 1,2-diacyl-sn-glycero-3-phospho-(1'-sn-glycerol) = an S-1,2-diacyl-sn-glyceryl-L-cysteinyl-[prolipoprotein] + sn-glycerol 1-phosphate + H(+) [RHEA:56712]
